MapMan bin: Protein biosynthesis > organelle machinery > plastidial ribosome biogenesis > large ribosomal subunit proteome > component uL3c
Species: Glycine max
Database: MapMan bin assignment (MapMan store resource 533)
Identifier: 17.6.2.2.3
Parent bin: Protein biosynthesis > organelle machinery > plastidial ribosome biogenesis > large ribosomal subunit proteome

Genes assigned to this bin (2):
- LOC100802392 (50S ribosomal protein L3, chloroplastic)
- LOC100809897 (50S ribosomal protein L3, chloroplastic-like)
